MapMan bin: Cell cycle organisation > mitosis and meiosis > meiotic recombination > meiotic double strand break processing > MRE11-RAD50-NBS1 (MRN) complex > component MRE11
Species: Trifolium pratense
Database: MapMan bin assignment (PLAZA 5.0)
Identifier: 13.3.5.3.1.1
Parent bin: Cell cycle organisation > mitosis and meiosis > meiotic recombination > meiotic double strand break processing > MRE11-RAD50-NBS1 (MRN) complex

Genes assigned to this bin (1):
- TPR.G32857
